A KEGG organism pathway
Organism: Vigna radiata (mung bean) (Eukaryotes > Plants > Eudicots > Pea family)
The steps and any description are KEGG's general ones. This genome's genes are matched to them by orthology.

[Reactions]
* 1-Phosphatidyl-D-myo-inositol => (GlcNAc)1 (Ino-P)1. UDP-N-acetyl-D-glucosamine + 1-Phosphatidyl-D-myo-inositol <=> UDP + G00143 (R05916, EC 2.4.1.198). Catalysed by phosphatidylinositol N-acetylglucosaminyltransferase subunit A: 106766396; phosphatidylinositol N-acetylglucosaminyltransferase subunit C: 106756055.

[Other genes on the map]
* 106758069: phosphatidylinositol N-acetylglucosaminyltransferase subunit

Name of this pathway: Glycosylphosphatidylinositol (GPI)-anchor biosynthesis - Vigna radiata (mung bean)
KEGG pathway vra00563
Class: Metabolism > Glycan biosynthesis and metabolism

[Modules complete in this genome]
* GPI-anchor biosynthesis, core oligosaccharide (M00065)
